L-serine biosynthesis in Halobacillus trueperi

Class: Amino-acid biosynthesis. Proteins placed by automatic annotation (unreviewed entries).

Sub-pathway: L-serine from 3-phospho-D-glycerate
Step 1 of 3: phosphoglycerate dehydrogenase (EC 1.1.1.95); 2-oxoglutarate reductase (EC 1.1.1.399). Genes: DYE48_06930 (A0A3E0JAA1)
  (2R)-3-phosphoglycerate + NAD(+) = 3-phosphooxypyruvate + NADH + H(+) [RHEA:12641]
  (R)-2-hydroxyglutarate + NAD(+) = 2-oxoglutarate + NADH + H(+) [RHEA:49612]
